Organism: Trichophyton equinum CBS 127.97. Proteins placed by automatic annotation (unreviewed entries).

Sub-pathway: protoheme from protoporphyrin-IX
Step 1 of 1: protoporphyrin ferrochelatase (EC 4.98.1.1). Genes: TEQG_06261 (F2PZ71)
  heme b + 2 H(+) = protoporphyrin IX + Fe(2+) [RHEA:22584]

Pathway: protoheme biosynthesis (porphyrin-containing compound metabolism) in Trichophyton equinum CBS 127.97.
